L-lysine degradation via saccharopine pathway in Lysinibacillus macroides

Class: Amino-acid degradation. Proteins placed by automatic annotation (unreviewed entries).

Sub-pathway: glutaryl-CoA from L-lysine
Step 6 of 6: dihydrolipoyllysine-residue succinyltransferase (EC 2.3.1.61). Genes: ADM90_10050 (A0A0N0UX89)
  N(6)-[(R)-dihydrolipoyl]-L-lysyl-[protein] + succinyl-CoA = N(6)-[(R)-S(8)-succinyldihydrolipoyl]-L-lysyl-[protein] + CoA [RHEA:15213]
